glycolysis I (from glucose 6-phosphate)

Organism: Zea mays M162W
Source: MaizeGDB_E2P2_M162W E2P2 pathway table (computationally predicted pathway/genome database)

Identifier: GLYCOLYSIS
Synonyms: Embden-Meyerhof pathway; Embden-Meyerhof-Parnas pathway; EMP pathway; glycolysis (plastidic)
Pathway class: Glycolysis
Linked pathways: pyruvate -> pyruvate decarboxylation to acetyl CoA -> Amino Acid Biosynthesis; 3-phospho-D-glycerate -> L-serine biosynthesis I; β-D-fructofuranose 6-phosphate -> D-allose degradation -> D-mannose degradation -> D-sorbitol degradation II
Evidence in the reference record: experimental

Summary (from the reference record of this pathway):
General Information: The glycolysis pathway represented here is also known as the 'Embden-Meyerhof-Parnas pathway'. First identified in yeast cells and mammalian tissue, it is now also seen as the 'central' metabolic pathway in plants, and can be found, if at least in part, in all organisms. Glycolysis has evolved as a catabolic anaerobic pathway that fulfills two essential functions: i) it oxidizes hexoses to generate ATP, reductants and pyruvate, and ii) it is an amphibolic pathway (pathway that involves both catabolism and anabolism) because it can reversibly produce hexoses from various low-molecular weight molecules. The ultimate purpose of the pathway is to convert carbon in its reduced form in storage carbohydrates (e.g. glycogen, starch and simpler carbohydrates such as sucrose, D-glucose and D-galactose). In plants, glycolysis is the predominant pathway fueling respiration (see TCA cycle II (plants and fungi)) because, unlike animal mitochondria, plant mitochondria rarely respire fatty acids. In plants, this pathway occurs in two different subcellular locations: the cytosol and plastids, which are the sites of sucrose degradation III (sucrose invertase) and starch degradation I, respectively. Whereas the plastidic glycolysis pathway (this pathway) is identical to the conventional microbial glycolysis, the cytosolic pathway (see glycolysis IV (plant cytosol)) is slightly modified. These pathways can interact with one another though the action of highly selective transporters present in the inner plastid envelope. In chloroplasts in the dark, as well as in plastids of non-photosynthetic tissues, the primary function of glycolysis I (from glucose 6-phosphate) is the degradation of starch to generate carbon skeletons, reductants and ATP for anabolic pathways such as that of fatty acid biosynthesis initiation I via pyruvate decarboxylation to acetyl CoA. In the cytosol, the same products are generated from the degradation of sucrose via glycolysis IV (plant cytosol). In developing oil seeds, phosphoenoylpyruvate derived from glycolysis IV (plant cytosol) is transported from the cytosol to plastids, where it is further converted to pyruvate then acetyl-CoA to fuel fatty acid and oil biosynthesis[PMID 17892448, 17557808]. The pathway starts with β-D-glucose 6-phosphate, which is made available from a variety of sources (in the plant plastids, it results from starch degradation I). The first committed step of glycolysis is the reversible conversion of β-D-glucose 6-phosphate into β-D-fructofuranose 6-phosphate by an hexose phosphate isomerase, which changes the pyranose configuration of glucose into the furanose configuration of fructose. The second step is catalyzed by a phosphofructokinase in the presence of ATP; this step is irreversible (in the cytosol of plants, see sucrose degradation III (sucrose invertase), an alternative enzyme uses diphosphate instead of ATP). The third step is catalyzed by an aldolase which cleaves fructose 1,6-bisphosphate into interconvertable (they are keto-enol tautomers) two three-carbon fragments: D-glyceraldehyde 3-phosphate and dihydroxyacetone phosphate. The interconversion of these tautomers is facilitated by a triose phosphate isomerase. The following reaction, which adds one phosphate residue to D-glyceraldehyde 3-phosphate to form 1,3-bisphospho-D-glycerate, is freely reversible and requires NAD+ and phosphate. The next step releases one molecule of ATP during the conversion of 1,3-bisphospho-D-glycerate into 3-phospho-D-glycerate by a Mg2+-dependent glyceraldehyde-3-phosphate kinase. The next step requires little energy change and leads to the reversible transfer of a phosphate group from the 3- to the 2-hydroxyl group of glycerate, leading to the formation of 2-phospho-D-glycerate. The removal of a molecule of water by an enolase in the presence of Mg2+ converts 2-phospho-D-glycerate into phosphoenolpyruvate (PEP). The final step of glycolysis involves the ketolization of PEP to pyruvate by a pyruvate kinase, leading to the release of a molecule of ATP. Note on the sucrose-starch relationship: Sucrose and starch biosyntheses are compartmentalized. Sucrose is synthesized in the cytosol, whereas starch is produced in the plastids. The two metabolic route intersect however at the level of 3-phospho-D-glycerate, which can be translocated across the chloroplast membrane via a 3PGA/Pi translocator.

Reactions in order:
1. an [HPr protein]-Nπ-phospho-L-histidine [in] + D-glucopyranose [out] => D-glucopyranose 6-phosphate [in] + an [HPr]-L-histidine [in] (EC 2.7.1.199; TRANS-RXN-157; location: inner membrane (sensu Gram-negative Bacteria))
   no enzyme is linked to this step in the database
2. α-D-glucose 6-phosphate <=> β-D-fructofuranose 6-phosphate (EC 5.3.1.9; PGLUCISOM-RXN)
   enzyme: glucose-6-phosphate isomerase, encoded by Zm00033ab062370, Zm00033ab106550, Zm00033ab334800, Zm00033ab417030
3. ATP + β-D-fructofuranose 6-phosphate => H+ + ADP + β-D-fructofuranose 1,6-bisphosphate (EC 2.7.1.11; 6PFRUCTPHOS-RXN)
   enzyme: 6-phosphofructokinase, encoded by Zm00033ab005740, Zm00033ab043570, Zm00033ab051140, Zm00033ab084140, Zm00033ab092730, Zm00033ab104790, Zm00033ab127430, Zm00033ab133480, Zm00033ab162910, Zm00033ab287840, Zm00033ab301620, Zm00033ab311180, Zm00033ab354240, Zm00033ab357590, Zm00033ab371070, Zm00033ab398700, Zm00033ab449900
4. β-D-fructofuranose 1,6-bisphosphate <=> glycerone phosphate + D-glyceraldehyde 3-phosphate (EC 4.1.2.13; F16ALDOLASE-RXN)
   enzyme: fructose-bisphosphate aldolase, encoded by Zm00033ab042940, Zm00033ab088730, Zm00033ab132780, Zm00033ab152280, Zm00033ab156410, Zm00033ab168330, Zm00033ab200750, Zm00033ab213240, Zm00033ab354810, Zm00033ab386640, Zm00033ab408820, Zm00033ab431610
5. glycerone phosphate <=> D-glyceraldehyde 3-phosphate (EC 5.3.1.1; TRIOSEPISOMERIZATION-RXN)
   enzyme: triose-phosphate isomerase, encoded by Zm00033ab109280, Zm00033ab130830, Zm00033ab276530, Zm00033ab339230, Zm00033ab356050, Zm00033ab366340, Zm00033ab389190
6. D-glyceraldehyde 3-phosphate + phosphate + NAD+ <=> H+ + 3-phospho-D-glyceroyl phosphate + NADH (EC 1.2.1.12; GAPOXNPHOSPHN-RXN)
   enzyme: glyceraldehyde-3-phosphate dehydrogenase (phosphorylating), encoded by Zm00033ab016850, Zm00033ab084900, Zm00033ab136750, Zm00033ab183460, Zm00033ab195410, Zm00033ab219770, Zm00033ab246600, Zm00033ab260650, Zm00033ab277270, Zm00033ab409510, Zm00033ab436380, Zm00033ab449310, Zm00033ab449360, Zm00033ab449410
   follows step 4
7. 3-phospho-D-glyceroyl phosphate + ADP <=> 3-phospho-D-glycerate + ATP (EC 2.7.2.3; PHOSGLYPHOS-RXN)
   enzyme: phosphoglycerate kinase, encoded by Zm00033ab049830, Zm00033ab159300, Zm00033ab246530, Zm00033ab309190, Zm00033ab373760
8. 3-phospho-D-glycerate <=> 2-phospho-D-glycerate (EC 5.4.2.11; RXN-15513)
   enzyme: phosphoglycerate mutase (2,3-diphosphoglycerate-dependent), encoded by Zm00033ab093060, Zm00033ab133380, Zm00033ab180150, Zm00033ab182660, Zm00033ab206380, Zm00033ab369510, Zm00033ab401240
9. 2-phospho-D-glycerate <=> phosphoenolpyruvate + H2O (EC 4.2.1.11; 2PGADEHYDRAT-RXN)
   enzyme: phosphopyruvate hydratase, encoded by Zm00033ab000360, Zm00033ab012670, Zm00033ab028270, Zm00033ab144300, Zm00033ab175630, Zm00033ab218990, Zm00033ab286950, Zm00033ab295860, Zm00033ab323230, Zm00033ab325250, Zm00033ab330350, Zm00033ab345330, Zm00033ab368200, Zm00033ab395760, Zm00033ab399860, Zm00033ab420880, Zm00033ab443550
10. H+ + phosphoenolpyruvate + ADP => pyruvate + ATP (EC 2.7.1.40; PEPDEPHOS-RXN)
   enzyme: pyruvate kinase, encoded by Zm00033ab025320, Zm00033ab054970, Zm00033ab063900, Zm00033ab069400, Zm00033ab078200, Zm00033ab135730, Zm00033ab167270, Zm00033ab178200, Zm00033ab208890, Zm00033ab319340, Zm00033ab373860, Zm00033ab413030, Zm00033ab429680, Zm00033ab459080

Alternative and reverse reactions (not steps of the forward route):
- reverse (gluconeogenic) reaction: β-D-fructofuranose 1,6-bisphosphate + H2O => β-D-fructofuranose 6-phosphate + phosphate (EC 3.1.3.11; F16BDEPHOS-RXN; location: periplasm (sensu Gram-negative Bacteria), cytosol)
   enzyme: fructose-bisphosphatase, encoded by Zm00033ab012750, Zm00033ab155040, Zm00033ab226940, Zm00033ab369160, Zm00033ab412100
- reverse (gluconeogenic) reaction: H2O + pyruvate + ATP <=> 2 H+ + phosphate + phosphoenolpyruvate + AMP (EC 2.7.9.2; PEPSYNTH-RXN)
   no enzyme is linked to this step in the database
- alternative to step 8: 3-phospho-D-glycerate <=> 2-phospho-D-glycerate (EC 5.4.2.12; 3PGAREARR-RXN)
   enzyme: phosphoglycerate mutase (2,3-diphosphoglycerate-independent), encoded by Zm00033ab016840, Zm00033ab032380, Zm00033ab130040, Zm00033ab145190, Zm00033ab158220, Zm00033ab203710, Zm00033ab299110, Zm00033ab305730, Zm00033ab390370, Zm00033ab434140, Zm00033ab454560

Genes (113): Zm00033ab012750, Zm00033ab155040, Zm00033ab226940, Zm00033ab369160, Zm00033ab412100, Zm00033ab062370, Zm00033ab106550, Zm00033ab334800, Zm00033ab417030, Zm00033ab005740, Zm00033ab043570, Zm00033ab051140, Zm00033ab084140, Zm00033ab092730, Zm00033ab104790, Zm00033ab127430, Zm00033ab133480, Zm00033ab162910, Zm00033ab287840, Zm00033ab301620, Zm00033ab311180, Zm00033ab354240, Zm00033ab357590, Zm00033ab371070, Zm00033ab398700, Zm00033ab449900, Zm00033ab042940, Zm00033ab088730, Zm00033ab132780, Zm00033ab152280, Zm00033ab156410, Zm00033ab168330, Zm00033ab200750, Zm00033ab213240, Zm00033ab354810, Zm00033ab386640, Zm00033ab408820, Zm00033ab431610, Zm00033ab109280, Zm00033ab130830, Zm00033ab276530, Zm00033ab339230, Zm00033ab356050, Zm00033ab366340, Zm00033ab389190, Zm00033ab016850, Zm00033ab084900, Zm00033ab136750, Zm00033ab183460, Zm00033ab195410, Zm00033ab219770, Zm00033ab246600, Zm00033ab260650, Zm00033ab277270, Zm00033ab409510, Zm00033ab436380, Zm00033ab449310, Zm00033ab449360, Zm00033ab449410, Zm00033ab049830, Zm00033ab159300, Zm00033ab246530, Zm00033ab309190, Zm00033ab373760, Zm00033ab093060, Zm00033ab133380, Zm00033ab180150, Zm00033ab182660, Zm00033ab206380, Zm00033ab369510, Zm00033ab401240, Zm00033ab016840, Zm00033ab032380, Zm00033ab130040, Zm00033ab145190, Zm00033ab158220, Zm00033ab203710, Zm00033ab299110, Zm00033ab305730, Zm00033ab390370, Zm00033ab434140, Zm00033ab454560, Zm00033ab000360, Zm00033ab012670, Zm00033ab028270, Zm00033ab144300, Zm00033ab175630, Zm00033ab218990, Zm00033ab286950, Zm00033ab295860, Zm00033ab323230, Zm00033ab325250, Zm00033ab330350, Zm00033ab345330, Zm00033ab368200, Zm00033ab395760, Zm00033ab399860, Zm00033ab420880, Zm00033ab443550, Zm00033ab025320, Zm00033ab054970, Zm00033ab063900, Zm00033ab069400, Zm00033ab078200, Zm00033ab135730, Zm00033ab167270, Zm00033ab178200, Zm00033ab208890, Zm00033ab319340, Zm00033ab373860, Zm00033ab413030, Zm00033ab429680, Zm00033ab459080
